Alginate biosynthesis in Photorhabdus australis subsp. thailandensis

Class: Glycan biosynthesis. Proteins placed by automatic annotation (unreviewed entries).

Other members. Genes: patA (Ppb6_03608, A0A1C0TZV9)
